# Lysine degradation - Pyrus communis (pear)
KEGG pathway pcox00310
Organism: Pyrus communis (pear) (Eukaryotes > Plants > Eudicots > Rose family)
The steps and any description are KEGG's general ones. This genome's genes are matched to them by orthology.
Only part of this genome's gene assignments is listed here.
Class: Metabolism > Amino acid metabolism

[Reactions]
- Crotonoyl-CoA => (S)-3-Hydroxybutanoyl-CoA. (S)-3-Hydroxybutanoyl-CoA <=> Crotonoyl-CoA + H2O (R03026, EC 4.2.1.17). Catalysed by enoyl-CoA hydratase: ECHIA (137732140).
- L-Lysine => N6-(L-1,3-Dicarboxypropyl)-L-lysine. N6-(L-1,3-Dicarboxypropyl)-L-lysine + NADP+ + H2O <=> L-Lysine + 2-Oxoglutarate + NADPH + H+ (R00716, EC 1.5.1.8). Catalysed by alpha-aminoadipic semialdehyde synthase: 137746970.
- N6-(L-1,3-Dicarboxypropyl)-L-lysine <=> L-2-Aminoadipate 6-semialdehyde. N6-(L-1,3-Dicarboxypropyl)-L-lysine + NAD+ + H2O <=> L-Glutamate + L-2-Aminoadipate 6-semialdehyde + NADH + H+ (R02313, EC 1.5.1.9). Catalysed by alpha-aminoadipic semialdehyde synthase: 137746970.
- [Dihydrolipoyllysine-residue succinyltransferase] S-glutaryldihydrolipoyllysine => Glutaryl-CoA. Glutaryl-CoA + Enzyme N6-(dihydrolipoyl)lysine <=> CoA + [Dihydrolipoyllysine-residue succinyltransferase] S-glutaryldihydrolipoyllysine (R02571, EC 2.3.1.61). Catalysed by 2-oxoglutarate dehydrogenase E2 component (dihydrolipoamide succinyltransferase): 137739519.
- Protein lysine => Protein N6-methyl-L-lysine. Protein lysine + S-Adenosyl-L-methionine <=> Protein N6-methyl-L-lysine + S-Adenosyl-L-homocysteine (R03875, EC 2.1.1.354, 2.1.1.356, 2.1.1.357, 2.1.1.60). Catalysed by [histone H3]-lysine4/36 N-trimethyltransferase SMYD: SDG37 (137709111); [histone H3]-lysine27 N-trimethyltransferase EZH2: 137716368; [histone H3]-lysine36 N-dimethyltransferase SETMAR: SDG20 (137745754); calmodulin-lysine N-methyltransferase: 137748262; [histone H3]-lysine4 N-trimethyltransferase ATXR3: 137738844, 137749291.
- Protein N6-methyl-L-lysine => Protein N6,N6-dimethyl-L-lysine. S-Adenosyl-L-methionine + Protein N6-methyl-L-lysine <=> S-Adenosyl-L-homocysteine + Protein N6,N6-dimethyl-L-lysine (R04866, EC 2.1.1.354, 2.1.1.356, 2.1.1.357, 2.1.1.60). Catalysed by [histone H3]-lysine4/36 N-trimethyltransferase SMYD: SDG37; [histone H3]-lysine27 N-trimethyltransferase EZH2: 137716368; [histone H3]-lysine36 N-dimethyltransferase SETMAR: SDG20; calmodulin-lysine N-methyltransferase: 137748262; [histone H3]-lysine4 N-trimethyltransferase ATXR3: 137738844, 137749291.
- Protein N6,N6-dimethyl-L-lysine => Protein N6,N6,N6-trimethyl-L-lysine. S-Adenosyl-L-methionine + Protein N6,N6-dimethyl-L-lysine <=> S-Adenosyl-L-homocysteine + Protein N6,N6,N6-trimethyl-L-lysine (R04867, EC 2.1.1.354, 2.1.1.356, 2.1.1.60). Catalysed by [histone H3]-lysine4/36 N-trimethyltransferase SMYD: SDG37; [histone H3]-lysine27 N-trimethyltransferase EZH2: 137716368; calmodulin-lysine N-methyltransferase: 137748262; [histone H3]-lysine4 N-trimethyltransferase ATXR3: 137738844, 137749291.
- 4-Trimethylammoniobutanal => 4-Trimethylammoniobutanoate. 4-Trimethylammoniobutanal + NAD+ + H2O <=> 4-Trimethylammoniobutanoate + NADH + H+ (R03283, EC 1.2.1.3). Catalysed by aldehyde dehydrogenase (NAD+): 137712910, 137735443, 137736913, 137740965.
